# RNA processing > pre-mRNA splicing > spliceosome-associated non-snRNP MOS4-associated complex (MAC) > associated components > component Bud13

Organism: Sorghum bicolor
Source: MapMan bin assignment (PLAZA 5.0)

Genes assigned to this bin (1):
- LOC8068410 (BUD13 homolog)

Identifier: 16.2.5.2.10
Parent bin: RNA processing > pre-mRNA splicing > spliceosome-associated non-snRNP MOS4-associated complex (MAC) > associated components
